Carbon fixation pathways in prokaryotes - Paramixta manurensis
KEGG pathway pmak00720
Organism: Paramixta manurensis (Prokaryotes > Bacteria > Enterobacteria > Paramixta)
Derived from the reference map by orthology, which does not show that the pathway is active here.
Class: Metabolism > Energy metabolism

Carbon fixation is an important pathway for autotrophs living in various environments. Plants and cyanobacteria fix CO2 as organic compounds using solar energy mainly by the reductive pentose phosphate cycle (also called Calvin cycle, Calvin-Benson cycle, or Calvin-Benson-Bassham cycle). There are, at least, five additional carbon fixation pathways known to exist in autotrophic bacteria and archaea, which differ in reducing compounds, energy source, and oxygen sensitivity of enzymes. (i) The reductive citric acid cycle (Arnon-Buchanan cycle) is found in microaerophiles and anaerobes, such as green sulfur bacteria. In one complete turn of this cycle, four molecules of CO2 are fixed by the enzymes that are sensitive to oxygen, resulting in the production of one molecule of oxaloacetate, which is itself an intermediate of the cycle. (ii) The reductive acetyl-CoA pathway (Wood-Ljungdahl pathway) is found in strictly anaerobic bacteria and archaea (Proteobacteria, Planctomycetes, Spirochaetes, and Euryarchaeota), some of which are methane-forming. A bifunctional enzyme, carbon monoxide dehydrogenase/acetyl-CoA synthase, catalyzes the reactions from CO2 to CO and from CO2 to a methyl group, and then to generate acetyl-CoA. (iii) The 3-hydroxypropionate bicycle is found in some green non-sulphur bacteria of the family Chloroflexaceae. In one complete turn of this bicycle, three molecules of bicarbonate are converted into one molecule of pyruvate. In addition, this bicycle provides the secondary benefit of useful intermediates for biosynthesis: acetyl-CoA, glyoxylate, and succinyl-CoA. (iv) The hydroxypropionate-hydroxybutyrate cycle is found in aerobic Crenarchaeota, Acidianus, Metallosphaera, and Sulfolobales. Some of the intermediates and the carboxylation reactions are the same as in the 3-hydroxypropionate bicycle. One complete turn of this cycle generates two molecules of acetyl-CoA, one of which is reutilized in the the cycle and the other is removed for cell material biosynthesis. (v) The dicarboxylate-hydroxybutyrate cycle was named after its intermediates: succinate (a kind of dicarboxylate) and hydroxybutyrate. This cycle has been found only in Ignicoccus hospitals, a strictly anaerobic hyperthermophilic archaea. Recent genome study suggests that this cycle may exist in Desulfurococcales (to which Ignicoccus belongs) and Thermoproteales (a taxon close to the origin of archaea). The first half of the cycle, from acetyl-CoA to succinate-CoA, corresponds to the reductive citric acid cycle and the latter half of the cycle, from succinate-CoA to two molecules of acetyl-CoA, corresponds to the hydroxypropionate-hydroxybutyrate cycle.

Phosphate acetyltransferase-acetate kinase pathway, acetyl-CoA => acetate (module M00579, complete in this genome)
Step 1: Acetyl-CoA <=> Acetyl phosphate. Acetyl-CoA + Orthophosphate <=> CoA + Acetyl phosphate (R00230, EC 2.3.1.8). Catalysed by phosphate acetyltransferase: PMPD1_3008.
Step 2: Acetyl phosphate <=> Acetate. ATP + Acetate <=> ADP + Acetyl phosphate (R00315, EC 2.7.2.1). Catalysed by acetate kinase: PMPD1_3007.

Reductive citrate cycle (Arnon-Buchanan cycle) (module M00173, partly present)
Step 1: Acetyl-CoA => Pyruvate. 2 Reduced ferredoxin + Acetyl-CoA + CO2 + 2 H+ <=> 2 Oxidized ferredoxin + Pyruvate + CoA (R01196, EC 1.2.7.1). Catalysed by pyruvate-ferredoxin/flavodoxin oxidoreductase: PMPD1_2293. Alternatively: Pyruvate + CoA + Oxidized flavodoxin <=> Acetyl-CoA + CO2 + Reduced flavodoxin (R10866, EC 1.2.8.1). Catalysed by pyruvate-ferredoxin/flavodoxin oxidoreductase: PMPD1_2293.
Step 2: Pyruvate => Phosphoenolpyruvate. ATP + Pyruvate + H2O <=> AMP + Phosphoenolpyruvate + Orthophosphate (R00199, EC 2.7.9.2). Catalysed by pyruvate, water dikinase: PMPD1_2077.
Step 3: Phosphoenolpyruvate => Oxaloacetate. Orthophosphate + Oxaloacetate <=> H2O + Phosphoenolpyruvate + CO2 (R00345, EC 4.1.1.31). Catalysed by phosphoenolpyruvate carboxylase: PMPD1_4099.
Step 4: Oxaloacetate => (S)-Malate. (S)-Malate + NAD+ <=> Oxaloacetate + NADH + H+ (R00342, EC 1.1.1.37). Catalysed by malate dehydrogenase: PMPD1_0465.
Step 5: (S)-Malate <=> Fumarate. (S)-Malate <=> Fumarate + H2O (R01082, EC 4.2.1.2). Catalysed by fumarate hydratase D: PMPD1_3120; fumarate hydratase, class I: PMPD1_1976; fumarate hydratase, class II: PMPD1_2151.
Step 6: Fumarate <=> Succinate. Quinone + Succinate <=> Hydroquinone + Fumarate (R02164, EC 1.3.5.1). Catalysed by succinate dehydrogenase flavoprotein subunit: PMPD1_1451; succinate dehydrogenase iron-sulfur subunit: PMPD1_1452; succinate dehydrogenase cytochrome b subunit: PMPD1_1449; succinate dehydrogenase membrane anchor subunit: PMPD1_1450; succinate dehydrogenase flavoprotein subunit: PMPD1_3926; succinate dehydrogenase iron-sulfur subunit: PMPD1_3927; succinate dehydrogenase subunit C: PMPD1_3928; succinate dehydrogenase subunit D: PMPD1_3929. Alternatively: Succinate + NAD+ <=> Fumarate + NADH + H+ (R00402, EC 1.3.1.6). Catalysed by fumarate reductase (NADH): PMPD1_1268.
Step 7: Succinate => Succinyl-CoA. ATP + Succinate + CoA <=> ADP + Orthophosphate + Succinyl-CoA (R00405, EC 6.2.1.5). Catalysed by succinyl-CoA synthetase alpha subunit: PMPD1_1456; succinyl-CoA synthetase beta subunit: PMPD1_1455.
Step 8: Succinyl-CoA => 2-Oxoglutarate. Reaction R01197. No gene is listed for this step.
Step 9: 2-Oxoglutarate => Isocitrate. Isocitrate + NADP+ <=> 2-Oxoglutarate + CO2 + NADPH + H+ (R00267, EC 1.1.1.42). Catalysed by isocitrate dehydrogenase: PMPD1_1861.
Step 10: Isocitrate => cis-Aconitate. Isocitrate <=> cis-Aconitate + H2O (R01900, EC 4.2.1.3). Catalysed by aconitate hydratase 2 / 2-methylisocitrate dehydratase: PMPD1_0906; aconitate hydratase A / 2-methylisocitrate dehydratase: PMPD1_2335.
Step 11: cis-Aconitate => Citrate. Citrate <=> cis-Aconitate + H2O (R01325, EC 4.2.1.3). Catalysed by aconitate hydratase 2 / 2-methylisocitrate dehydratase: PMPD1_0906; aconitate hydratase A / 2-methylisocitrate dehydratase: PMPD1_2335.
Step 12: Citrate => (3S)-Citryl-CoA. Reaction R01322. No gene is listed for this step.
Step 13: (3S)-Citryl-CoA => Oxaloacetate + Acetyl-CoA. Reaction R00354. No gene is listed for this step.

Further reactions
* Acetyl-CoA => Malonyl-CoA. ATP + Acetyl-CoA + HCO3- <=> ADP + Orthophosphate + Malonyl-CoA (R00742, EC 6.4.1.2). Catalysed by acetyl-CoA carboxylase, biotin carboxylase subunit: PMPD1_0443; acetyl-CoA carboxylase carboxyl transferase subunit alpha: PMPD1_0961; acetyl-CoA carboxylase carboxyl transferase subunit beta: PMPD1_3028; acetyl-CoA carboxylase biotin carboxyl carrier protein: PMPD1_0444.
* 10-Formyltetrahydrofolate => 5,10-Methenyltetrahydrofolate. 5,10-Methenyltetrahydrofolate + H2O <=> 10-Formyltetrahydrofolate + H+ (R01655, EC 3.5.4.9). Catalysed by methylenetetrahydrofolate dehydrogenase (NADP+) / methenyltetrahydrofolate cyclohydrolase: PMPD1_1285.
* 5,10-Methenyltetrahydrofolate => 5,10-Methylenetetrahydrofolate. 5,10-Methylenetetrahydrofolate + NADP+ <=> 5,10-Methenyltetrahydrofolate + NADPH (R01220, EC 1.5.1.5). Catalysed by methylenetetrahydrofolate dehydrogenase (NADP+) / methenyltetrahydrofolate cyclohydrolase: PMPD1_1285.
* 5,10-Methylenetetrahydrofolate => 5-Methyltetrahydrofolate. 5-Methyltetrahydrofolate + NAD+ <=> 5,10-Methylenetetrahydrofolate + NADH + H+ (R07168, EC 1.5.1.54). Catalysed by methylenetetrahydrofolate reductase (NADH): PMPD1_4100.
* Acetate => Acetyl-CoA. ATP + Acetate + CoA <=> AMP + Diphosphate + Acetyl-CoA (R00235, EC 6.2.1.1). Catalysed by acetyl-CoA synthetase: PMPD1_3981.

Modules complete in this genome
* Phosphate acetyltransferase-acetate kinase pathway, acetyl-CoA => acetate (M00579)
